Path2Models BMID000000140908: Valine, leucine and isoleucine biosynthesis
Organism: Vibrio sp. EJY3
24 reactions and 28 genes.
The model assigns no subsystems; reactions are grouped by the KEGG pathway of their KEGG reaction, so a group may be only a fragment of its pathway. Arrows are two-way because the pipeline did not curate directions.

reaction | equation | compartment | EC | gene rule | PMID
R03898 | H2O + citraconate(2-) ⇌ D-erythro-3-methylmalate(2-) | intracellular | 4.2.1.35 | VEJY3_01675 or VEJY3_01680 | -
(2R,3S)-3-methylmalate:NAD+ oxidoreductase | NADH(2-) + CO(2) + 2-oxobutanoate ⇌ D-erythro-3-methylmalate(2-) + NAD(+) | intracellular | 1.1.1.85, 1.1.1.n5 | VEJY3_01685 | -
3-Isopropylmalate:NAD+ oxidoreductase | H(+) + NADH(2-) + (2S)-2-isopropyl-3-oxosuccinate(2-) ⇌ NAD(+) + (2R,3S)-3-isopropylmalate(2-) | intracellular | 1.1.1.85 | VEJY3_01685 | -
3-Isopropylmalate hydro-lyase | (2R,3S)-3-isopropylmalate(2-) ⇌ 2-isopropylmaleate(2-) + H2O | intracellular | 4.2.1.33 | VEJY3_01675 or VEJY3_01680 or MetaCyc_GJV8_346_MONOMER or MetaCyc_GJV8_347_MONOMER | -
2-Isopropylmalate hydro-lyase | (2S)-2-isopropylmalate(2-) ⇌ 2-isopropylmaleate(2-) + H2O | intracellular | 4.2.1.33 | VEJY3_01675 or VEJY3_01680 | -
L-leucine:NAD+ oxidoreductase (deaminating) | H(+) + NADH(2-) + NH4(+) + 4-methyl-2-oxopentanoate ⇌ L-leucine zwitterion + H2O + NAD(+) | intracellular | 1.4.1.9 | VEJY3_20266 | -
L-Leucine:2-oxoglutarate aminotransferase | 4-methyl-2-oxopentanoate + L-glutamate ⇌ L-leucine zwitterion + 2-oxoglutarate | intracellular | 2.6.1.42, 2.6.1.6, 2.6.1.67 | VEJY3_20266 or MetaCyc_GJV8_4122_MONOMER | -
L-Valine:2-oxoglutarate aminotransferase | 3-methyl-2-oxobutanoate + L-glutamate ⇌ L-valine zwitterion + 2-oxoglutarate | intracellular | 2.6.1.42, 2.6.1.6 | VEJY3_20266 or VEJY3_00085 or VEJY3_04255 or MetaCyc_GJV8_4122_MONOMER | -
L-Isoleucine:2-oxoglutarate aminotransferase | 2-oxoglutarate + L-isoleucine zwitterion ⇌ (S)-3-methyl-2-oxovalerate + L-glutamate | intracellular | 2.6.1.42, 2.6.1.67 | VEJY3_20266 or MetaCyc_GJV8_4122_MONOMER | -
(R)-2,3-Dihydroxy-3-methylpentanoate hydro-lyase | H2O + (S)-3-methyl-2-oxovalerate ⇌ (2R,3R)-2,3-dihydroxy-3-methylpentanoate | intracellular | 4.2.1.9 | VEJY3_15410 or MetaCyc_GJV8_3193_MONOMER | -
(R)-2,3-Dihydroxy-3-methylpentanoate:NADP+ oxidoreductase (isomerizing) | H(+) + (R)-3-hydroxy-3-methyl-2-oxopentanoate + NADPH ⇌ (2R,3R)-2,3-dihydroxy-3-methylpentanoate + NADP(+) | intracellular | 1.1.1.86 | VEJY3_00165 | -
(R)-2,3-Dihydroxy-3-methylbutanoate:NADP+ oxidoreductase (isomerizing) | H(+) + 3-hydroxy-3-methyl-2-oxobutanoate + NADPH ⇌ NADP(+) + 2,3-dihydroxy-3-methylbutanoate | intracellular | 1.1.1.86 | VEJY3_00165 | -
2,3-Dihydroxy-3-methylbutanoate hydro-lyase | 2,3-dihydroxy-3-methylbutanoate ⇌ H2O + 3-methyl-2-oxobutanoate | intracellular | 4.2.1.9 | VEJY3_15410 or MetaCyc_GJV8_3193_MONOMER | -
acetyl-CoA:3-methyl-2-oxobutanoate C-acetyltransferase (thioester-hydrolysing, carboxymethyl-forming) | H2O + acetyl-CoA(4-) + 3-methyl-2-oxobutanoate ⇌ H(+) + CoA + (2S)-2-isopropylmalate(2-) | intracellular | 2.3.3.13, 4.1.3.12 | VEJY3_01690 or MetaCyc_GJV8_349_MONOMER | -
L-Valine:pyruvate aminotransferase | 3-methyl-2-oxobutanoate + L-alanine zwitterion ⇌ L-valine zwitterion + pyruvate | intracellular | 2.6.1.66 | VEJY3_00085 or VEJY3_04255 or VEJY3_20266 or MetaCyc_GJV8_18_MONOMER | -
pyruvate:2-oxobutanoate acetaldehydetransferase (decarboxylating) | H(+) + 2-oxobutanoate + pyruvate ⇌ (S)-2-hydroxy-2-ethyl-3-oxobutanoate + CO(2) | intracellular | 2.2.1.6, 4.1.3.18 | VEJY3_01720 or VEJY3_01725 or VEJY3_15400 or VEJY3_15405 or MetaCyc_GJV8_355_MONOMER or MetaCyc_GJV8_356_MONOMER or MetaCyc_GJV8_3191_MONOMER or MetaCyc_GJV8_3192_MONOMER | -
(S)-2-Aceto-2-hydroxybutanoate:NADP+ oxidoreductase (isomerizing) | (S)-2-hydroxy-2-ethyl-3-oxobutanoate ⇌ (R)-3-hydroxy-3-methyl-2-oxopentanoate | intracellular | 1.1.1.86, 5.4.99.3 | VEJY3_00165 | -
pyruvate:pyruvate acetaldehydetransferase (decarboxylating) | H(+) + 2 pyruvate ⇌ CO(2) + 2-acetyllactate | intracellular | 2.2.1.6, 4.1.3.18 | VEJY3_01720 or VEJY3_01725 or VEJY3_15400 or VEJY3_15405 or MetaCyc_GJV8_355_MONOMER or MetaCyc_GJV8_356_MONOMER or MetaCyc_GJV8_3191_MONOMER or MetaCyc_GJV8_3192_MONOMER | -
2-Acetolactate methylmutase | 3-hydroxy-3-methyl-2-oxobutanoate ⇌ 2-acetyllactate | intracellular | 1.1.1.86, 5.4.99.3 | VEJY3_00165 | -
R01652 | H(+) + (2S)-2-isopropyl-3-oxosuccinate(2-) ⇌ CO(2) + 4-methyl-2-oxopentanoate | intracellular | 1.1.1.85 | VEJY3_01685 | -
L-Valine:NAD+ oxidoreductase(deaminating) | H(+) + NADH(2-) + NH4(+) + 3-methyl-2-oxobutanoate ⇌ L-valine zwitterion + H2O + NAD(+) | intracellular | 1.4.1.23, 1.4.1.9 | VEJY3_00085 or VEJY3_04255 or VEJY3_20266 | -
L-Isoleucine:NAD+ oxidoreductase(deaminating) | H2O + L-isoleucine zwitterion + NAD(+) ⇌ H(+) + NADH(2-) + NH4(+) + (S)-3-methyl-2-oxovalerate | intracellular | 1.4.1.9 | VEJY3_20266 | -
L-threonine ammonia-lyase (2-oxobutanoate-forming) | NH4(+) + 2-oxobutanoate ⇌ L-threonine zwitterion | intracellular | 4.3.1.19 | VEJY3_15415 or MetaCyc_GJV8_3389_MONOMER or MetaCyc_GJV8_4368_MONOMER or MetaCyc_GJV8_2032_MONOMER or MetaCyc_GJV8_3194_MONOMER | -
(R)-2-Methylmalate hydro-lyase | H2O + citraconate(2-) ⇌ D-citramalate(2-) | intracellular | 4.2.1.35 | VEJY3_01675 or VEJY3_01680 | -